Transferases: transferring aldehyde or ketonic groups (EC 2.2) in the metabolic network seed_Seed261594_1 of Bacillus anthracis

- 2-succinyl-5-enolpyruvyl-6-hydroxy-3-cyclohexene-1-carboxylate synthase (rxn11702): 2-oxoglutarate + H(+) + isochorismate => CO2 + 5-enolpyruvoyl-6-hydroxy-2-succinyl-cyclohex-3-ene-1-carboxylate [cytoplasm]. Genes: peg.5031. EC 2.2.1.9
- (S)-2-Aceto-2-hydroxybutanoate pyruvate-lyase (carboxylating) (rxn03194): 2-oxobutanoate + 2-(1-hydroxyethyl)thiamine diphosphate <=> thiamine diphosphate + (S)-2-ethyl-2-hydroxy-3-oxobutanoate [cytoplasm]. Genes: peg.2003. EC 2.2.1.6
- Sedoheptulose-7-phosphate:D-glyceraldehyde-3-phosphate glycolaldehyde transferase (rxn01200): alpha-D-ribofuranose 5-phosphate + D-xylulose 5-phosphate <=> D-glyceraldehyde 3-phosphate + 2 H(+) + D-sedoheptulose 7-phosphate [cytoplasm]. Genes: peg.3450 or peg.3739. EC 2.2.1.1
- 2-Acetolactate pyruvate-lyase (carboxylating) (rxn02185): (2S)-2-acetolactate + thiamine diphosphate <=> 2-(1-hydroxyethyl)thiamine diphosphate + pyruvate [cytoplasm]. Genes: peg.1115 or peg.2003. EC 2.2.1.6
- D-Fructose 6-phosphate:D-glyceraldehyde-3-phosphate glycolaldehyde transferase (rxn00785): beta-D-fructose 6-phosphate + D-glyceraldehyde 3-phosphate <=> D-xylulose 5-phosphate + D-erythrose 4-phosphate [cytoplasm]. Genes: peg.3450 or peg.3739. EC 2.2.1.1
- sedoheptulose-7-phosphate:D-glyceraldehyde-3-phosphate glyceronetransferase (rxn01333): beta-D-fructose 6-phosphate + D-erythrose 4-phosphate <=> D-glyceraldehyde 3-phosphate + D-sedoheptulose 7-phosphate [cytoplasm]. Genes: peg.934 or peg.3448. EC 2.2.1.2
- 1-Deoxy-D-xylulose-5-phosphate pyruvate-lyase (carboxylating) (rxn03909): D-glyceraldehyde 3-phosphate + H(+) + pyruvate => CO2 + 1-deoxy-D-xylulose 5-phosphate [cytoplasm]. Genes: peg.4363. EC 2.2.1.7
